Organism: Halarchaeum rubridurum. Proteins placed by automatic annotation (unreviewed entries).

Sub-pathway: AMP from ADP
Step 1 of 1: adenylate kinase (EC 2.7.4.3). Genes: adk (GCM10009017_02330, A0A830FKB0)
  AMP + ATP = 2 ADP [RHEA:12973]

Pathway: AMP biosynthesis via salvage pathway (purine metabolism) in Halarchaeum rubridurum.
